A KEGG organism pathway
Organism: Mammaliicoccus fleurettii (Prokaryotes > Bacteria > Bacilli > Mammaliicoccus)
Derived from the reference map by orthology, which does not show that the pathway is active here.

[Reactions]
  D-Fructose 6-phosphate <=> D-Mannose 6-phosphate. D-Mannose 6-phosphate <=> D-Fructose 6-phosphate (R00772, EC 5.3.1.8). Catalysed by mannose-6-phosphate isomerase: manA (FOB90_04370).
  D-Fructose 6-phosphate => D-Fructose 1,6-bisphosphate. ATP + D-Fructose 6-phosphate <=> ADP + D-Fructose 1,6-bisphosphate (R00756, EC 2.7.1.11). Catalysed by 6-phosphofructokinase 1: pfkA (FOB90_02405).
  D-Fructose 1,6-bisphosphate => D-Fructose 6-phosphate. D-Fructose 1,6-bisphosphate + H2O <=> D-Fructose 6-phosphate + Orthophosphate (R00762, EC 3.1.3.11). Catalysed by fructose-1,6-bisphosphatase III: FOB90_05735.
  D-Fructose 1,6-bisphosphate <=> D-Glyceraldehyde 3-phosphate. D-Fructose 1,6-bisphosphate <=> Glycerone phosphate + D-Glyceraldehyde 3-phosphate (R01068, EC 4.1.2.13). Catalysed by fructose-bisphosphate aldolase, class I: FOB90_06405; fructose-bisphosphate aldolase, class II: FOB90_04280.
  D-Glyceraldehyde 3-phosphate <=> Glycerone phosphate (R01015, EC 5.3.1.1). Catalysed by triosephosphate isomerase (TIM): FOB90_10145.
  D-Fructose 1-phosphate <=> Glycerone phosphate + D-Glyceraldehyde (R02568, EC 4.1.2.13). Catalysed by fructose-bisphosphate aldolase, class I: FOB90_06405; fructose-bisphosphate aldolase, class II: FOB90_04280.
  D-Fructose 1-phosphate => D-Fructose 1,6-bisphosphate. ATP + D-Fructose 1-phosphate <=> ADP + D-Fructose 1,6-bisphosphate (R13203, EC 2.7.1.56). Catalysed by 1-phosphofructokinase: pfkB (FOB90_09720).
  D-Fructose => D-Fructose 1-phosphate. Protein N(pi)-phospho-L-histidine + D-Fructose <=> Protein histidine + D-Fructose 1-phosphate (R03232, EC 2.7.1.202). Catalysed by fructose PTS system EIIBC or EIIC component: FOB90_09725.
  D-Mannose => D-Mannose 6-phosphate. Protein N(pi)-phospho-L-histidine + D-Mannose <=> Protein histidine + D-Mannose 6-phosphate (R02630, EC 2.7.1.191). Catalysed by mannose PTS system EIIA component: FOB90_06860; mannose PTS system EIIC component: FOB90_06870; mannose PTS system EIIBCA component: FOB90_06165.
  D-Mannitol 1-phosphate <=> D-Fructose 6-phosphate. D-Mannitol 1-phosphate + NAD+ <=> D-Fructose 6-phosphate + NADH + H+ (R00758, EC 1.1.1.17). Catalysed by mannitol-1-phosphate 5-dehydrogenase: FOB90_07135.
  Mannitol => D-Mannitol 1-phosphate. Protein N(pi)-phospho-L-histidine + Mannitol <=> Protein histidine + D-Mannitol 1-phosphate (R02704, EC 2.7.1.197). Catalysed by mannitol PTS system EIIA component: FOB90_07140; mannitol PTS system EIICBA or EIICB component: FOB90_07150.

The pathway described above: Fructose and mannose metabolism - Mammaliicoccus fleurettii
KEGG pathway sff00051
Class: Metabolism > Carbohydrate metabolism
